Organism: Dorcoceras hygrometricum
Source: PlantRegMap
Method: promoter motif matches that lie in conserved elements or pass the FunTFBS conservation filter

Targets with a functional binding site (FunTFBS) (16):
F511_36527 F511_06883 F511_02135 F511_12938 F511_11843 F511_05210 F511_32768 F511_18051 F511_18756 F511_15302 F511_03484 F511_39996 F511_42560 F511_02915 F511_23762 F511_27580

Targets with a motif in a conserved element (135):
F511_10451, F511_17905, F511_03521, F511_04120, F511_17501, F511_00018, F511_00485, F511_03624, F511_26950, F511_14437, F511_30809, F511_14940, F511_12501, F511_17293, F511_31747, F511_24001, F511_00255, F511_04783, F511_14684, F511_05799, F511_06738, F511_29591, F511_33909, F511_11697, F511_21825,
F511_04604, F511_05359, F511_12237, F511_20432, F511_08398, F511_03970, F511_18810, F511_09573, F511_18828, F511_04333, F511_39344, F511_36944, F511_34749, F511_34096, F511_01990, F511_40316, F511_12851, F511_08208, F511_21164, F511_35633, F511_17101, F511_34578, F511_05576, F511_07460, F511_00123,
F511_35871, F511_37389, F511_16959, F511_09906, F511_36765, F511_41695, F511_37010, F511_34444, F511_10755, F511_06055, F511_23801, F511_05215, F511_04302, F511_11051, F511_30413, F511_01539, F511_31351, F511_08876, F511_09619, F511_27011, F511_05967, F511_05249, F511_11050, F511_20875, F511_08585,
F511_06086, F511_34020, F511_19665, F511_31178, F511_11945, F511_38331, F511_05234, F511_32679, F511_12512, F511_11462, F511_18381, F511_10131, F511_13232, F511_37542, F511_34498, F511_02932, F511_32926, F511_05834, F511_19475, F511_08172, F511_22390, F511_01404, F511_01903, F511_29682, F511_03031,
F511_11605, F511_32530, F511_13687, F511_05701, F511_18601, F511_41774, F511_14989, F511_09402, F511_42081, F511_18627, F511_00591, F511_13205, F511_10007, F511_08202, F511_01977, F511_06058, F511_26658, F511_30447, F511_12503, F511_03411, F511_10512, F511_04208, F511_41947, F511_30648, F511_00966,
F511_14742, F511_32660, F511_12500, F511_31210, F511_22534, F511_14729, F511_36896, F511_05096, F511_34327, F511_06198

Regulon: F511_10994 targets
